Protein export - Planktomarina temperata
KEGG pathway ptp03060
Organism: Planktomarina temperata (Prokaryotes > Bacteria > Alphaproteobacteria > Planktomarina)
The steps and any description are KEGG's general ones. This genome's genes are matched to them by orthology.
Class: Genetic Information Processing > Folding, sorting and degradation

The protein export is the active transport of proteins from the cytoplasm to the exterior of the cell, or to the periplasmic compartment in Gram-negative bacteria. The sec dependent pathway is the general protein export system that transports newly synthesized proteins into or across the cell membrane. The translocation channel is formed from a conserved trimeric membrane protein complex, called the Sec61/SecY complex. The twin-arginine translocation (Tat) pathway is another protein transport system that transports folded proteins in bacteria, archaea, and chloroplasts. Many Tat systems comprise three functionally different membrane proteins, TatA, TatB, and TatC, but TatA and TatE seem to have overlapping functions, with TatA having by far the more important role.

Genes:
  secY (RCA23_c24020): preprotein translocase subunit SecY [K03076]
  secE (RCA23_c27360): preprotein translocase, subunit SecE [K03073]
  secG (RCA23_c27720): preprotein translocase, SecG subunit SecG [K03075]
  secD (RCA23_c18360): protein export membrane protein SecD [K03072]
  secF (RCA23_c18350): protein export membrane protein SecF [K03074]
  RCA23_c18370: putative immunogenic membrane protein YajC [K03210]
  oxaA (RCA23_c23800): inner membrane protein OxaA [K03217]
  secA (RCA23_c30950): protein translocase subunit SecA [K03070; EC 7.4.2.8]
  secB (RCA23_c30440): protein-export protein SecB [K03071]
  ffh (RCA23_c28990): signal recognition particle protein Ffh [K03106; EC 3.6.5.4]
  RCA23_c27530: putative cell division protein [K03110]
  RCA23_c13810: sec-independent protein translocase protein TatA [K03116]
  RCA23_c13820: sec-independent protein translocase protein TatB [K03117]
  RCA23_c13830: sec-independent protein translocase protein TatC [K03118]
  lepB (RCA23_c25720): signal peptidase I [K03100; EC 3.4.21.89]
  RCA23_c22300: putative lipoprotein signal peptidase [K03101; EC 3.4.23.36]
  RCA23_c28700: signal peptidase II [K03101; EC 3.4.23.36]
